Organism: Physeter macrocephalus. Proteins placed by automatic annotation (unreviewed entries).

Member: ribonucleoside-diphosphate reductase (EC 1.17.4.1). Genes: RRM1 (A0A2Y9F7W8)
  a 2'-deoxyribonucleoside 5'-diphosphate + [thioredoxin]-disulfide + H2O = a ribonucleoside 5'-diphosphate + [thioredoxin]-dithiol [RHEA:23252]

Pathway: DNA replication (genetic information processing) in Physeter macrocephalus.
